Pathway: Other glycan degradation - Erwinia pyri
KEGG pathway epi00511
Organism: Erwinia pyri (Prokaryotes > Bacteria > Enterobacteria > Erwinia)
Projected from a reference pathway through KEGG orthologs, so not all of it need apply to this organism.
Class: Metabolism > Glycan biosynthesis and metabolism

Genes
Q3V30_16595: beta-galactosidase [K01190; EC 3.2.1.23]
Q3V30_02790: family 20 glycosylhydrolase [K12373; EC 3.2.1.52]
